A KEGG organism pathway
Organism: Caldimicrobium thiodismutans (Prokaryotes > Bacteria > Thermodesulfobacteriota > Caldimicrobium)
Projected from a reference pathway through KEGG orthologs, so not all of it need apply to this organism.

Reactions:
  Hydrogen selenide => Selenophosphoric acid. ATP + Hydrogen selenide + H2O <=> AMP + Selenophosphoric acid + Orthophosphate (R03595, EC 2.7.9.3). Catalysed by selenide, water dikinase: THC_1500.
  L-Seryl-tRNA(Sec) + Selenophosphoric acid => L-Selenocysteinyl-tRNA(Sec). L-Seryl-tRNA(Sec) + Selenophosphoric acid <=> L-Selenocysteinyl-tRNA(Sec) + Orthophosphate (R08219, EC 2.9.1.1). Catalysed by L-seryl-tRNA(Ser) seleniumtransferase: THC_0627.
  Selenate => Adenylyl selenate. ATP + Selenate <=> Diphosphate + Adenylyl selenate (R04929, EC 2.7.7.4). Catalysed by sulfate adenylyltransferase: THC_1309.
  L-Selenomethionine => Selenomethionyl-tRNA(Met). ATP + L-Selenomethionine + tRNA(Met) <=> AMP + Diphosphate + Selenomethionyl-tRNA(Met) (R04773, EC 6.1.1.10). Catalysed by methionyl-tRNA synthetase: THC_1151.
  Selenite => Hydrogen selenide. Hydrogen selenide + 3 NADP+ + 3 H2O <=> Selenite + 3 NADPH + 5 H+ (R03596, EC 1.8.1.9). Catalysed by thioredoxin reductase (NADPH): THC_0866, THC_1567, THC_1281.
  Methylselenic acid => Methaneselenol. 2 NADPH + 2 H+ + Methylselenic acid <=> 2 NADP+ + 2 H2O + Methaneselenol (R09372, EC 1.8.1.9). Catalysed by thioredoxin reductase (NADPH): THC_0866, THC_1567, THC_1281.

The pathway described above: Selenocompound metabolism - Caldimicrobium thiodismutans
KEGG pathway cthi00450
Class: Metabolism > Metabolism of other amino acids
